Ethanolamine degradation in Bradyrhizobium betae

Class: Amine and polyamine degradation. Proteins placed by automatic annotation (unreviewed entries).

Member: ethanolamine ammonia-lyase (EC 4.3.1.7). Genes: eutB (B5V03_08560, A0A4Q1VCW0), eutC (B5V03_08570, A0A4Q1VE20)
  ethanolamine = acetaldehyde + NH4(+) [RHEA:15313]
